A pathway in Sus scrofa.

Interactions (the order is not curated; it follows the arrows of the diagram):
1. MYO1E -- NPHS1
2. MICRORNA 193A [nucleus] inhibits WT1
3. (CD2AP, FAT1, PODXL, NPHS1, WT1) leads to STABILIZES PODOCYTE CYTOSKELETON
4. MYH9 -- LMX1B
5. TT catalyses TT
6. DKK1 leads to DESTRUCTION OF PODOCYTE ARCHITECTURE
7. DKK1 inhibits WNT1
8. DESTRUCTION OF PODOCYTE ARCHITECTURE leads to SYNPO
9. CsA inhibits SYNPO
10. (VCL, PTK2, SYNPO, ACTN4, LIMS1, TLN1, ILK, DAG1, PARVA, UTRN) leads to PRIMARY INJURY
11. PRIMARY INJURY leads to (TLR4, IRF6, RITUXIMAB, MYCOPHENOLATE MOFETIL, CD80)
12. (PTPRO, KRT8, CDKN1B, CR1, PAX2, PODXL, CDKN1C, MME, VIM, CDKN1A, PCNA, MKI67, CDH2, CLDN1, WT1, SYNPO) leads to PODOCYTOPENIA
13. PODOCYTOPENIA leads to PRIMARY FSGS
14. PRIMARY FSGS leads to End stage renal disease
15. ANTICLA4 leads to CD80
16. RITUXIMAB leads to (TLR4, IRF6, RITUXIMAB, MYCOPHENOLATE MOFETIL, CD80)
17. NCK1 leads to P13K
18. NCK1 leads to ACTIN
19. P13K leads to AKT1
20. AKT1 is converted to APOPTOSIS
21. MYCOPHENOLATE MOFETIL leads to CD80
22. FYN leads to NPHS1
23. NOTCH1 leads to CTNNB1 (dashed line)
24. CTNNB1 leads to NOTCH1 (dashed line)
25. CALCIUM leads to CALCINEURIN
26. CALCIUM leads to CALCIUM

Also drawn, without a connecting line: (COL4A5, COL4A3, COL4A4); NPHS1; NPHS2; PLCE1; CD2AP; ACTN4; TRPC6; FORMIN INF2; INF2; MYO1E; LMX1B; SCARB2; CD151; PODXL; ITGB4; LAMB2; FAT1; MT-TL1; WT1; SMARCAL1; NMMHC (MYH9); PCNA [nucleus]; IRF6; YWHAQ; CTSL; MKI67 [nucleus]; CAMK2B; VIM; LRP5; LRP6; TLR4; NOTCH1; PTPRO; CDKN1A; MME; PAX2; SYNPO [extracellular region]; CR1; KRT8; CDH2; CLDN1; UTRN [extracellular region]; PLCG1; VCL [extracellular region]; LIMS1 [extracellular region]; CDKN1C; ILK [extracellular region]; CDKN1B; TLN1 [extracellular region]; ITGAV; DAG1 [extracellular region]; ITGB3; TGFB1; ITGA3; VTN

Genes and proteins (72): ITGAV, TLR4, CAMK2B, AKT1, DNM1, KIRREL3, ITGB3, VCL, JAG1, KIRREL2, NCK1, CD151, CTSL, PTPRO, LAMA5, DKK1, FYN, PLAUR, PTK2, IRF6, VTN, YWHAQ, SYNPO, TGFB1, AGRN, CD2AP, KRT8, NPHS2, LAMB2, NPHS1, PLCG1, CDKN1B, CR1, PAX2, PODXL, LMX1B, MYO1E, SCARB2, FAT1, ITGB4, COL4A5, CDKN1C, MME, VIM, CDKN1A, PLCE1, ACTN4, MYH9, SMARCAL1, WT1, INF2, TRPC6, PCNA, MKI67, CDH2, CLDN1, COL4A3, COL4A4, LIMS1, CD80, NOTCH1, CTNNB1, LRP6, LRP5, TLN1, ILK, ITGB1, ITGA3, DAG1, PARVA, UTRN, WNT1

Metabolites: CsA (PubChem-compound 5284373), RITUXIMAB (CAS 174722-31-7), MYCOPHENOLATE MOFETIL (PubChem-compound 5281078)

Pathway name: Primary focal segmental glomerulosclerosis (FSGS)
Sus scrofa pathway, WikiPathways WP2572
This pathway was inferred from Homo sapiens pathway WP2572.gpml (WP2572_r138682) with a 95.0% conversion rate.
Classified as: focal segmental glomerulosclerosis; kidney failure pathway; glomerular capillary endothelial cell; glomerular visceral epithelial cell

Primary or idiopathic focal segmental glomerulosclerosis (FSGS) is a cause of nephrotic syndrome in children and adolescents.  It is also an important cause of end stage renal disease in adults. FSGS is mainly associated with foot process effacement, proliferation of mesangial, endothelial and epithelial cells in the early stages followed by collapse of glomerular capillaries leading to scarring. It may lead to dramatic manifestations such as proteinuria, hypoaluminemia, and hypertension. Also, there are many inheritable genetic abnormalities that can cause podocyte damage of FSGS caused by mutations in proteins that are important for podocyte function. The genes include CD2AP, MYO1E, WNT1, and LAMB2.
On the far left, the diagram illustrates molecular interactions between a normal podocyte and matrix interactions. ACTN4 and SYNPO and DAG1 interacting with AGRN associate with the actin cytoskeleton; these actin associated proteins might play a role in maintaining podocyte and GBM architecture. DAG1 binds to UTRN, which in turn binds an actin filament, thus completing the link between the actin-based cytoskeleton and the extracellular matrix. Podocyte foot processes are anchored to the glomerular basement membrane (GBM) via ITGB1 and ITGA3 integrin complex and DAG1-UTRN complex. Transmembrane proteins such as LAMA5 and CD151 bind to ITGB1 and ITGA3, respectively. The intracellular integrins combine with cytoskeletal via intermediates which include TLN1, VCL, and PAX complex and the ILK, PARVA, and LIMS1 complex. (Guanghua Hu et. al 2013 - Biomedicine and Aging Pathology vol 3)
Upon primary podocyte injury, there are multiple pathways involved in podocyte injury. "Sustaining NPHS1 and phosphorylation might contribute to both anti-apoptotic signaling and actin polymerization. The CD80 pathway may be targeted by TLR4 or blocking the binding of B7-1 to slit diaphragm structure proteins such as KIRREL2/3. PLAUR could be inhibited by interfering with binding of PLAUR and ITGAV/B3 integrin, inhibiting ITGB3 integrin activation, or inhibiting binding of ITGAV/B3 integrin to VTN. The notch pathway can be targeted by interfering with its upstream activation by blocking the TGF-β1 effect, inhibiting γ-secretase, which is required for proteolytic receptor activation, or interfering with target gene transcription." (Reiser J. et al 2010 - Kidney Int vol 77) Post podocyte development, increased activation of NOTCH1 and WNT/CTNNB1 activities contribute to glomerulosclerosis. Expression of JAG1 on the ligand-expressing cell induces proteolytic cleavage of the Notch receptor on the signal-receiving cell, releasing the NOTCH1. DKK1 inhibits WNT1 binding to LRP5/6. By inhibiting the destruction of CTNNB1, CTNNB1 is stablilized. "The CTSL pathway could be targeted by specifically inhibiting CTSL expression or activity, shifting the equilibrium of SYNPO toward the phosphorylated form by inhibiting calcineurin-mediated dephosphorylation or enhancing PKA or CAMK2B-mediated phosphorylation, protecting SYNPO and DNM1 by compounds that bind to the CTSL cleavage site, or delivering cleavage-resistant SYNPO and DNM1 mutants." (Reiser J. et al 2010 - Kidney Int vol 77)
The destruction of podocyte's cytoskeleton architecture leads to lose of normal podocyte epitopes such as VIM, SYNPO, and WT1, and lose of cyclin-dependent kinase inhibitors CDKN1C and CDKN1B. Also, podocytes acquire proliferation of CDKN1A. This leads to podocytopenia which have been shown to cause primary FSGS and then followed by end-stage renal disease (ESRD). FSGS is also induced by microRNA-193a and its downregulation of WT1, destroying podocyte foot processes.
There is insufficient evidence that segmental glomerular lesions can be caused by other drugs or toxins, apart from some used experimentally such as doxorubicin and puromycin aminonucleoside. 
Treatments such as steroids, high-dose cyclosporine, ritxuximab can reduce proteinuria based on their immunosuppressive properties and through stabilization of the podocyte actin cytoskeleton. 

Proteins on this pathway have targeted assays available via the CPTAC Assay Portal.

Diagram labels: Podocyte-associated genetic glomerular diseases; Legend; TRANSMISSION; CHROMOSOME; PROTEIN; GENE; TYPE; TT: Therapeutic target increase; 19Q13.1; Autosomal recessive; TT: Therapeutic target decrease; 1Q25-Q31; 10Q23; 6P12.3; Autosomal dominant / Autosomal recessive; 19Q13; Autosomal dominant; 11Q21-22; 14Q; 15Q21-Q22; 9Q33.3; 4Q21.1; 11P15.5; 17Q25; 3P21; NUCLEUS; Maternal; PODOCYTE; 11P13; 2Q35; Complex; 22Q12.3; GLOMERULAR BASEMENT MEMBRANE; F-ACTIN; PKA; NORMAL PODOCYTE; Y-SECRETASE; NORMAL EPITOPES; Proteins involved in podocyte cytoskeleton; SLIT DIAPHRAGM DISRUPTION; PAX
Notes on components:
- CDH2: "CADHERIN" originally
References:
- Canaud G et al. (2010) Therapeutic approach to focal and segmental glomerulosclerosis recurrence in kidney transplant recipients. Transplant Rev (Orlando). PMID 20537521
- Gebeshuber CA et al. (2013) Focal segmental glomerulosclerosis is induced by microRNA-193a and its downregulation of WT1. Nat Med. PMID 23502960
- Rood IM et al. (2012) Genetic causes of focal segmental glomerulosclerosis: implications for clinical practice. Nephrol Dial Transplant. PMID 22334613
- Meyrier A (2011) Focal and segmental glomerulosclerosis: multiple pathways are involved. Semin Nephrol. PMID 21839365
- Reiser J et al. (2010) Toward the development of podocyte-specific drugs. Kidney Int. PMID 20130528
- Hu, G et al. (2013) Mechanism of podocyte detachment: Targeting transmembrane molecules between podocytes and glomerular basement membrane Biomedicine & Aging Pathology. DOI doi.org/10.1016/j.biomag.2013.01.007
- Kato H et al. (2012) Repair problems in podocytes: Wnt, Notch, and glomerulosclerosis. Semin Nephrol. PMID 22958489
- Howie AJ (2011) Problems with 'focal segmental glomerulosclerosis'. Pediatr Nephrol. PMID 21125407